Organism: Ceratophyllum demersum
Source: MapMan bin assignment (PLAZA 5.0)

Genes assigned to this bin (1):
- CDE06G2389

MapMan bin: Coenzyme metabolism > phylloquinone biosynthesis > isochorismate synthase (ICS)
Identifier: 7.14.2
Parent bin: Coenzyme metabolism > phylloquinone biosynthesis
